Pentose phosphate pathway in Caballeronia fortuita

Class: Carbohydrate degradation. Proteins placed by automatic annotation (unreviewed entries).

Sub-pathway: D-ribose 5-phosphate from D-ribulose 5-phosphate (non-oxidative stage)
Step 1 of 1: ribose-5-phosphate isomerase (EC 5.3.1.6). Genes: rpiA (AWB77_06502, A0A158E643)
  aldehydo-D-ribose 5-phosphate = D-ribulose 5-phosphate [RHEA:14657]

Sub-pathway: D-glyceraldehyde 3-phosphate and beta-D-fructose 6-phosphate from D-ribose 5-phosphate and D-xylulose 5-phosphate (non-oxidative stage)
Step 2 of 3: transaldolase (EC 2.2.1.2). Genes: tal (AWB77_03564, A0A158C277)
  D-sedoheptulose 7-phosphate + D-glyceraldehyde 3-phosphate = D-erythrose 4-phosphate + beta-D-fructose 6-phosphate [RHEA:17053]

Sub-pathway: D-ribulose 5-phosphate from D-glucose 6-phosphate (oxidative stage)
Step 1 of 3: glucose-6-phosphate dehydrogenase (NADP(+)) (EC 1.1.1.49); glucose-6-phosphate dehydrogenase [NAD(P)(+)] (EC 1.1.1.363). Genes: zwf (AWB77_02769, A0A158BHA8), zwf (AWB77_03484, A0A158C0E2), zwf (AWB77_05237, A0A158DE88)
  D-glucose 6-phosphate + NADP(+) = 6-phospho-D-glucono-1,5-lactone + NADPH + H(+) [RHEA:15841]
Step 2 of 3: 6-phosphogluconolactonase (EC 3.1.1.31). Genes: pgl (AWB77_03485, A0A158C0A8)
  6-phospho-D-glucono-1,5-lactone + H2O = 6-phospho-D-gluconate + H(+) [RHEA:12556]
Step 3 of 3: phosphogluconate dehydrogenase (NADP(+)-dependent, decarboxylating) (EC 1.1.1.44). Genes: AWB77_02615 (A0A158BBJ9)
  6-phospho-D-gluconate + NADP(+) = D-ribulose 5-phosphate + CO2 + NADPH [RHEA:10116]

Not placed at a step:
Other members. Genes: AWB77_02240 (A0A158AZG5)
